isoleucine biosynthesis I

Organism: Escherichia coli Nissle 1917
Source: ECOL316435-WGSCyc 22.0 (computationally predicted pathway/genome database)

Reaction steps:
[aspartate biosynthesis]
1. L-glutamate + oxaloacetate <=> L-aspartate + 2-oxoglutarate (EC 2.6.1.1; ASPAMINOTRANS-RXN)
   enzyme: Aspartate aminotransferase family, encoded by GNBM-3278
   enzyme: Transcriptional regulator, GntR family domain / Aspartate aminotransferase, encoded by GNBM-3216, GNBM-4212
   enzyme: Aspartate aminotransferase, encoded by GNBM-2009, GNBM-2101
[homoserine biosynthesis]
2. L-aspartate + ATP => L-aspartyl-4-phosphate + ADP (EC 2.7.2.4; ASPARTATEKIN-RXN)
   enzyme: Aspartokinase, encoded by GNBM-4116, GNBM-3151, GNBM-3838
3. L-aspartyl-4-phosphate + NADPH + H+ => L-aspartate-semialdehyde + phosphate + NADP+ (EC 1.2.1.11; ASPARTATE-SEMIALDEHYDE-DEHYDROGENASE-RXN)
   enzyme: Aspartate-semialdehyde dehydrogenase, encoded by GNBM-317, GNBM-3350
4. L-aspartate-semialdehyde + NAD(P)H + H+ => L-homoserine + NAD(P)+ (EC 1.1.1.3; HOMOSERDEHYDROG-RXN)
   enzyme: Aspartokinase, encoded by GNBM-4116, GNBM-3151
[threonine biosynthesis from homoserine]
5. L-homoserine + ATP => H+ + O-phospho-L-homoserine + ADP (EC 2.7.1.39; HOMOSERKIN-RXN)
   enzyme: Homoserine kinase, encoded by GNBM-3150
6. O-phospho-L-homoserine + H2O => phosphate + L-threonine (EC 4.2.3.1; THRESYN-RXN)
   enzyme: Threonine synthase, encoded by GNBM-3149
[isoleucine biosynthesis I (from threonine)]
7. L-threonine => (2Z)-2-aminobut-2-enoate + H2O + H+ (RXN-15122)
   no enzyme is linked to this step in the database
8. (2Z)-2-aminobut-2-enoate => 2-iminobutanoate (RXN-15121; spontaneous)
9. H+ + 2-iminobutanoate + H2O => 2-oxobutanoate + ammonium (EC 3.5.99; RXN-15123; spontaneous)
   follows step 7
10. H+ + pyruvate + 2-oxobutanoate => 2-aceto-2-hydroxy-butanoate + CO2 (EC 2.2.1.6; ACETOOHBUTSYN-RXN)
   enzyme: Acetolactate synthase small subunit, encoded by GNBM-2295, GNBM-3069, GNBM-3555, GNBM-4387
   enzyme: Acetolactate synthase large subunit, encoded by GNBM-3554, GNBM-2296, GNBM-3070
   follows step 7
11. H+ + 2-aceto-2-hydroxy-butanoate + NADPH => 2,3-dihydroxy-3-methylvalerate + NADP+ (EC 1.1.1.86; ACETOOHBUTREDUCTOISOM-RXN)
   enzyme: Ketol-acid reductoisomerase, encoded by GNBM-3560
12. 2,3-dihydroxy-3-methylvalerate => (S)-3-methyl-2-oxopentanoate + H2O (EC 4.2.1.9; DIHYDROXYMETVALDEHYDRAT-RXN)
   enzyme: Dihydroxy-acid dehydratase, encoded by GNBM-3557, GNBM-4589
13. L-glutamate + (S)-3-methyl-2-oxopentanoate <=> L-isoleucine + 2-oxoglutarate (EC 2.6.1.42; BRANCHED-CHAINAMINOTRANSFERILEU-RXN)
   enzyme: Branched-chain amino acid aminotransferase, encoded by GNBM-3556

Genes (23): GNBM-3278, GNBM-3216, GNBM-2009, GNBM-4212, GNBM-2101, GNBM-4116, GNBM-3151, GNBM-3838, GNBM-317, GNBM-3350, GNBM-3150, GNBM-3149, GNBM-2295, GNBM-3069, GNBM-3555, GNBM-3554, GNBM-4387, GNBM-2296, GNBM-3070, GNBM-3560, GNBM-3557, GNBM-4589, GNBM-3556

Identifier: PWY-3001
Synonyms: superpathway of isoleucine biosynthesis
Pathway class: L-isoleucine Biosynthesis
Sub-pathways: isoleucine biosynthesis I (from threonine); threonine biosynthesis from homoserine; homoserine biosynthesis; aspartate biosynthesis
Linked pathways: oxaloacetate -> TCA cycle I (prokaryotic)
Evidence: computational
